Quorum sensing - Streptomyces parvulus
KEGG pathway spav02024
Organism: Streptomyces parvulus (Prokaryotes > Bacteria > Actinomycetota > Streptomyces)
The steps and any description are KEGG's general ones. This genome's genes are matched to them by orthology.
Class: Cellular Processes > Cellular community - prokaryotes

Quorum sensing (QS) is a regulatory system that allows bacteria to share information about cell density and adjust gene expression accordingly. All QS bacteria produce and release chemical signal molecules called autoinducers (AIs) that increase in concentration as a function of cell density. The most commonly studied AIs belong to one of the following three categories: acylated homoserine lactones, also referred to as AI-1, used by Gram-negative bacteria; peptide signals, used by Gram-positive bacteria; and AI-2, used by both Gram-negative and Gram-positive bacteria. QS can be divided into at least 4 steps: production of AIs by the bacterial cell; release of AIs, either actively or passively, into the surrounding environment; recognition of AIs by specific receptors; and leading to changes in gene regulation once they exceed a threshold concentration. The processes controlled by QS include virulence, competence, conjugation, antibiotic production, motility, sporulation, and biofilm formation.

[Interactions and regulation (reference wiring, genes placed by orthology)]
* Succinate semialdehyde inhibits Spa2297_32125 [blcR].
* Spa2297_32125 [blcR] represses expression of Spa2297_31035 [ahlD].

[Genes]
* Spa2297_08325: anthranilate synthase component I [K01657; EC 4.1.3.27]
* Spa2297_23985: anthranilate synthase [K01657; EC 4.1.3.27]
* Spa2297_23980: anthranilate synthase component II [K01658; EC 4.1.3.27]
* Spa2297_08685: 3-deoxy-7-phosphoheptulonate synthase [K01626; EC 2.5.1.54]
* Spa2297_23990: 3-deoxy-7-phosphoheptulonate synthase [K01626; EC 2.5.1.54]
* Spa2297_08695: anthranilate synthase [K13063; EC 2.6.1.86]
* Spa2297_14145: DNA-binding response regulator [K07667]
* Spa2297_24875: DNA-binding response regulator [K07667]
* Spa2297_18130: glutamate decarboxylase [K01580; EC 4.1.1.15]
* Spa2297_08160: branched chain amino acid ABC transporter substrate-binding protein [K01999]
* Spa2297_14420: hypothetical protein [K01999]
* Spa2297_08165: ABC transporter permease [K01997]
* Spa2297_30160: branched-chain amino acid ABC transporter permease [K01997]
* Spa2297_08170: branched-chain amino acid ABC transporter permease [K01998]
* Spa2297_30165: branched-chain amino acid ABC transporter permease [K01998]
* Spa2297_08175: ABC transporter ATP-binding protein [K01995]
* Spa2297_30155: ABC transporter ATP-binding protein [K01995]
* Spa2297_08180: ABC transporter ATP-binding protein [K01996]
* Spa2297_30150: ABC transporter ATP-binding protein [K01996]
* Spa2297_32125: IclR family transcriptional regulator [K20539]
* Spa2297_31035: MBL fold metallo-hydrolase [K13075; EC 3.1.1.81]
* Spa2297_07500: pectate lyase [K01728; EC 4.2.2.2]
* Spa2297_12045: pectate lyase [K01728; EC 4.2.2.2]
* Spa2297_10450: peptidase [K20273]
* Spa2297_02025: long-chain fatty acid--CoA ligase [K01897; EC 6.2.1.3]
* Spa2297_06615: acyl-CoA synthetase [K01897; EC 6.2.1.3]
* Spa2297_08765: long-chain fatty acid--CoA ligase [K01897; EC 6.2.1.3]
* Spa2297_10785: AMP-dependent synthetase [K01897; EC 6.2.1.3]
* Spa2297_11515: long-chain fatty acid--CoA ligase [K01897; EC 6.2.1.3]
* Spa2297_18900: long-chain fatty acid--CoA ligase [K01897; EC 6.2.1.3]
* Spa2297_27265: long-chain fatty acid--CoA ligase [K01897; EC 6.2.1.3]
* Spa2297_28395: long-chain fatty acid--CoA ligase [K01897; EC 6.2.1.3]
* Spa2297_32755: hypothetical protein [K01897; EC 6.2.1.3]
* Spa2297_17865: Crp/Fnr family transcriptional regulator [K10914]
* Spa2297_27645: GTP cyclohydrolase II [K01497; EC 3.5.4.25]
* Spa2297_21585: peptide ABC transporter substrate-binding protein [K15580]
* Spa2297_21590: ABC transporter permease [K15581]
* Spa2297_21595: peptide ABC transporter permease [K15582]
* Spa2297_21600: methionine ABC transporter ATP-binding protein [K15583]
* Spa2297_21605: peptide ABC transporter ATP-binding protein [K10823]
* Spa2297_01025: ABC transporter substrate-binding protein [K02035]
* Spa2297_04925: peptide-binding protein [K02035]
* Spa2297_06425: peptide-binding protein [K02035]
* Spa2297_21550: hypothetical protein [K02035]
* Spa2297_21565: ABC transporter [K02035]
* Spa2297_23155: peptide ABC transporter substrate-binding protein [K02035]
* Spa2297_24205: ABC transporter substrate-binding protein [K02035]
* Spa2297_26845: hypothetical protein [K02035]
* Spa2297_27600: ABC transporter substrate-binding protein [K02035]
* Spa2297_01020: ABC transporter permease [K02033]
* Spa2297_21570: ABC transporter permease [K02033]
* Spa2297_23160: ABC transporter permease [K02033]
* Spa2297_24200: ABC transporter permease [K02033]
* Spa2297_26850: ABC transporter permease [K02033]
* Spa2297_27605: ABC transporter permease [K02033, K02034]
* Spa2297_01015: peptide ABC transporter permease [K02034]
* Spa2297_21560: ABC transporter permease [K02034]
* Spa2297_23150: peptide ABC transporter permease [K02034]
* Spa2297_24195: ABC transporter permease [K02034]
* Spa2297_26855: ABC transporter permease [K02034]
* Spa2297_01010: hypothetical protein [K02031]
* Spa2297_21575: peptide ABC transporter ATP-binding protein [K02031]
* Spa2297_23165: dipeptide/oligopeptide/nickel ABC transporter ATP-binding protein [K02031]
* Spa2297_24190: dipeptide/oligopeptide/nickel ABC transporter ATP-binding protein [K02031]
* Spa2297_26860: ABC transporter ATP-binding protein [K02031]
* Spa2297_01005: dipeptide/oligopeptide/nickel ABC transporter ATP-binding protein [K02032]
* Spa2297_21580: dipeptide/oligopeptide/nickel ABC transporter ATP-binding protein [K02032]
* Spa2297_23170: peptide ABC transporter ATP-binding protein [K02032]
* Spa2297_26865: ABC transporter [K02032]
* Spa2297_12225: hypothetical protein [K03217]
* Spa2297_16560: membrane protein insertase YidC [K03217]
* Spa2297_26110: protein translocase subunit SecDF [K12257]
* Spa2297_19605: preprotein translocase subunit SecE [K03073]
* Spa2297_07835: preprotein translocase subunit SecG [K03075]
* Spa2297_19895: preprotein translocase subunit SecY [K03076]
* Spa2297_25540: preprotein translocase subunit SecY [K03076]
* Spa2297_05745: preprotein translocase subunit YajC [K03210]
* Spa2297_12975: preprotein translocase subunit SecA [K03070; EC 7.4.2.8]
* Spa2297_23690: signal recognition particle-docking protein FtsY [K03110]
* Spa2297_23720: signal recognition particle protein [K03106; EC 3.6.5.4]
* Spa2297_27835: phospholipase C, phosphocholine-specific [K01114; EC 3.1.4.3]

[Compounds on the reference map, across all species]
Oxygen; Orthophosphate; Sulfate; Succinate semialdehyde; 4-Aminobutanoate; L-Noradrenaline; L-Adrenaline; L-Fucose; N-Butyryl-L-homoserine lactone; N-(3-Oxooctanoyl)homoserine lactone; N-Heptanoylhomoserine lactone; N-(3-Hydroxy-7-cis-tetradecenoyl)homoserine lactone; 2-Heptyl-3-hydroxy-quinolone; AI-2; 3',5'-Cyclic diGMP; CAI-1; N-Acyl-L-homoserine lactone; cis-11-Methyl-2-dodecenoic acid; 2-Heptyl-4(1H)-quinolone; N-(4-Coumaroyl)-L-homoserine lactone; (4S)-4-Hydroxy-5-phosphooxypentane-2,3-dione; N-(3-Hydroxybutanoyl)-L-homoserine lactone; N-Hexanoyl-L-homoserine lactone; N-(3-Oxohexanoyl)-L-homoserine lactone; N-Octanoyl-L-homoserine lactone; N-3-Hydroxyoctanoyl-L-homoserine lactone; N-3-Oxo-dodecanoyl-L-homoserine lactone; cis-2-Dodecenoic acid; AIP-1; CSP; CSP; Blp; SHP2; SHP3; cCF10; iCF10; cAD1; iAD1; ComX pheromone; PhrA pentapeptide; PhrC pentapeptide; PhrE pentapeptide; PhrF pentapeptide; PhrG pentapeptide; PhrH pentapeptide; PhrK pentapeptide; NprX peptide; PapR peptide; AIP-2; AIP-3; AIP-4; AgrD peptide; AgrD1 peptide; GBAP; R-THMF

[Related pathways]
* Phenazine biosynthesis; Flagellar assembly
